Organism: Zoysia japonica ssp. nagirizaki
Source: MapMan bin assignment (PLAZA 5.0)

Geranyl synthase complex (1):
Zjn_sc00022.1.g06140.1.am.mk

Farnesyl synthase (2):
Zjn_sc00027.1.g03010.1.am.mkhc Zjn_sc00029.1.g03600.1.sm.mkhc

Synthase (6):
Zjn_sc00001.1.g05760.1.am.mk, Zjn_sc00005.1.g08660.1.sm.mk, Zjn_sc00008.1.g09950.1.am.mk, Zjn_sc00016.1.g01200.1.am.mk, Zjn_sc00022.1.g06140.1.am.mk, Zjn_sc05027.1.g00010.1.am.mk

MapMan bin: Secondary metabolism > terpenoids > isoprenyl diphosphate biosynthesis
Identifier: 9.1.3
Parent bin: Secondary metabolism > terpenoids
Child terms with annotated genes: Secondary metabolism > terpenoids > isoprenyl diphosphate biosynthesis > geranyl diphosphate synthase complex (1); Secondary metabolism > terpenoids > isoprenyl diphosphate biosynthesis > farnesyl diphosphate synthase (2); Secondary metabolism > terpenoids > isoprenyl diphosphate biosynthesis > isoprenyl diphosphate synthase (IDS) (6)
